Organism: Lotus japonicus
Source: MapMan bin assignment (PLAZA 5.0)

Genes assigned to this bin (1):
- Lj1g0000623

MapMan bin: Coenzyme metabolism > FMN/FAD biosynthesis > pyrimidine reductase (PyrR)
Identifier: 7.10.5
Parent bin: Coenzyme metabolism > FMN/FAD biosynthesis
